EMBL GEMs Flavobacterium cauense R2A 7: Glycerophospholipid metabolism
Organism: Flavobacterium cauense R2A 7
99 reactions and 9 genes.
The model file names no subsystems; reactions are grouped by the subsystem or pathway that their identifiers have in BiGG, VMH, KEGG or MetaCyc, so a group may be only a fragment of its pathway.

1. Diacylglycerol kinase (n-C12:0) (DAGK120)
   1,2-Diacyl-sn-glycerol (didodecanoyl, n-C12:0) + ATP → ADP + H+ + 1,2-didodecanoyl-sn-glycerol 3-phosphate  (cytosol)

2. CDP-diacylglycerol synthetase (n-C12:0) (DASYN120), EC 2.7.7.41
   CTP + H+ + 1,2-didodecanoyl-sn-glycerol 3-phosphate → CDP-1,2-didodecanoylglycerol + Diphosphate  (cytosol)
   Genes: WP_023569837.1

3. Phosphatidylglycerol synthase (n-C12:0) (PGSA120), EC 2.7.8.5
   CDP-1,2-didodecanoylglycerol + Glycerol 3-phosphate → CMP + H+ + Phosphatidylglycerophosphate (didodecanoyl, n-C12:0)  (cytosol)

4. Phosphatidylglycerol phosphate phosphatase (n-C14:0) (PGPP120), EC 3.1.3.27
   H2O + Phosphatidylglycerophosphate (didodecanoyl, n-C12:0) → Phosphatidylglycerol (didodecanoyl, n-C12:0) + Phosphate  (cytosol)

5. Phosphatidylserine syntase (n-C12:0) (PSSA120), EC 2.7.8.8
   CDP-1,2-didodecanoylglycerol + L-Serine → CMP + H+ + Phosphatidylserine (didodecanoyl, n-C12:0)  (cytosol)
   Genes: WP_023570250.1

6. Phosphatidylserine decarboxylase (n-C12:0) (PSD120), EC 4.1.1.65
   H+ + Phosphatidylserine (didodecanoyl, n-C12:0) → CO2 + Phosphatidylethanolamine (didodecanoyl, n-C12:0)  (cytosol)
   Genes: WP_035118678.1

7. Diacylglycerol kinase (n-C14:0) (DAGK140)
   1,2-Diacyl-sn-glycerol (ditetradecanoyl, n-C14:0) + ATP → ADP + H+ + 1,2-ditetradecanoyl-sn-glycerol 3-phosphate  (cytosol)

8. CDP-diacylglycerol synthetase (n-C14:0) (DASYN140), EC 2.7.7.41
   CTP + H+ + 1,2-ditetradecanoyl-sn-glycerol 3-phosphate → CDP-1,2-ditetradecanoylglycerol + Diphosphate  (cytosol)
   Genes: WP_023569837.1

9. Phosphatidylglycerol synthase (n-C14:0) (PGSA140)
   CDP-1,2-ditetradecanoylglycerol + Glycerol 3-phosphate → CMP + H+ + Phosphatidylglycerophosphate (ditetradecanoyl, n-C14:0)  (cytosol)

10. Phosphatidylglycerol phosphate phosphatase (n-C14:0) (PGPP140)
   H2O + Phosphatidylglycerophosphate (ditetradecanoyl, n-C14:0) → Phosphatidylglycerol (ditetradecanoyl, n-C14:0) + Phosphate  (cytosol)

11. Phosphatidylserine syntase (n-C14:0) (PSSA140)
   CDP-1,2-ditetradecanoylglycerol + L-Serine → CMP + H+ + Phosphatidylserine (ditetradecanoyl, n-C14:0)  (cytosol)
   Genes: WP_023570250.1

12. Phosphatidylserine decarboxylase (n-C14:0) (PSD140)
   H+ + Phosphatidylserine (ditetradecanoyl, n-C14:0) → CO2 + Phosphatidylethanolamine (ditetradecanoyl, n-C14:0)  (cytosol)
   Genes: WP_035118678.1

13. Diacylglycerol kinase (n-C14:1) (DAGK141)
   1,2-Diacyl-sn-glycerol (ditetradec-7-enoyl, n-C14:1) + ATP → ADP + H+ + 1,2-ditetradec-7-enoyl-sn-glycerol 3-phosphate  (cytosol)

14. CDP-diacylglycerol synthetase (n-C14:1) (DASYN141), EC 2.7.7.41
   CTP + H+ + 1,2-ditetradec-7-enoyl-sn-glycerol 3-phosphate → CDP-1,2-ditetradec-7-enoylglycerol + Diphosphate  (cytosol)

15. Phosphatidylglycerol synthase (n-C14:1) (PGSA141)
   CDP-1,2-ditetradec-7-enoylglycerol + Glycerol 3-phosphate → CMP + H+ + Phosphatidylglycerophosphate (ditetradec-7-enoyl, n-C14:1)  (cytosol)

16. Phosphatidylserine syntase (n-C14:1) (PSSA141)
   CDP-1,2-ditetradec-7-enoylglycerol + L-Serine → CMP + H+ + Phosphatidylserine (ditetradec-7-enoyl, n-C14:1)  (cytosol)
   Genes: WP_023570250.1

17. Phosphatidylserine decarboxylase (n-C14:1) (PSD141)
   H+ + Phosphatidylserine (ditetradec-7-enoyl, n-C14:1) → CO2 + Phosphatidylethanolamine (ditetradec-7-enoyl, n-C14:1)  (cytosol)
   Genes: WP_035118678.1

18. Diacylglycerol kinase (n-C16:0) (DAGK160), EC 2.7.1.107
   1,2-Diacyl-sn-glycerol (dihexadecanoyl, n-C16:0) + ATP → ADP + H+ + 1,2-dihexadecanoyl-sn-glycerol 3-phosphate  (cytosol)

19. CDP-diacylglycerol synthetase (n-C16:0) (DASYN160), EC 2.7.7.41
   CTP + H+ + 1,2-dihexadecanoyl-sn-glycerol 3-phosphate → CDP-1,2-dihexadecanoylglycerol + Diphosphate  (cytosol)
   Genes: WP_023569837.1

20. Phosphatidylglycerol synthase (n-C16:0) (PGSA160), EC 2.7.8.5
   CDP-1,2-dihexadecanoylglycerol + Glycerol 3-phosphate → CMP + H+ + Phosphatidylglycerophosphate (dihexadecanoyl, n-C16:0)  (cytosol)

21. Phosphatidylglycerol phosphate phosphatase (n-C16:0) (PGPP160), EC 3.1.3.27
   H2O + Phosphatidylglycerophosphate (dihexadecanoyl, n-C16:0) → Phosphatidylglycerol (dihexadecanoyl, n-C16:0) + Phosphate  (cytosol)

22. Phosphatidylserine syntase (n-C16:0) (PSSA160), EC 2.7.8.8
   CDP-1,2-dihexadecanoylglycerol + L-Serine → CMP + H+ + Phosphatidylserine (dihexadecanoyl, n-C16:0)  (cytosol)
   Genes: WP_023570250.1

23. Phosphatidylserine decarboxylase (n-C16:0) (PSD160), EC 4.1.1.65
   H+ + Phosphatidylserine (dihexadecanoyl, n-C16:0) → CO2 + Phosphatidylethanolamine (dihexadecanoyl, n-C16:0)  (cytosol)
   Genes: WP_035118678.1

24. Diacylglycerol kinase (n-C16:1) (DAGK161)
   1,2-Diacyl-sn-glycerol (dihexadec-9-enoyl, n-C16:1) + ATP → ADP + H+ + 1,2-dihexadec-9-enoyl-sn-glycerol 3-phosphate  (cytosol)

25. CDP-diacylglycerol synthetase (n-C16:1) (DASYN161), EC 2.7.7.41
   CTP + H+ + 1,2-dihexadec-9-enoyl-sn-glycerol 3-phosphate → CDP-1,2-dihexadec-9-enoylglycerol + Diphosphate  (cytosol)
   Genes: WP_023569837.1

26. Phosphatidylglycerol synthase (n-C16:1) (PGSA161), EC 2.7.8.5
   CDP-1,2-dihexadec-9-enoylglycerol + Glycerol 3-phosphate → CMP + H+ + Phosphatidylglycerophosphate (dihexadec-9-enoyl, n-C16:1)  (cytosol)

27. Phosphatidylglycerol phosphate phosphatase (n-C16:1) (PGPP161), EC 3.1.3.27
   H2O + Phosphatidylglycerophosphate (dihexadec-9-enoyl, n-C16:1) → Phosphatidylglycerol (dihexadec-9-enoyl, n-C16:1) + Phosphate  (cytosol)

28. Phosphatidylserine syntase (n-C16:1) (PSSA161), EC 2.7.8.8
   CDP-1,2-dihexadec-9-enoylglycerol + L-Serine → CMP + H+ + Phosphatidylserine (dihexadec-9-enoyl, n-C16:1)  (cytosol)
   Genes: WP_023570250.1

29. Phosphatidylserine decarboxylase (n-C16:1) (PSD161), EC 4.1.1.65
   H+ + Phosphatidylserine (dihexadec-9-enoyl, n-C16:1) → CO2 + Phosphatidylethanolamine (dihexadec-9enoyl, n-C16:1)  (cytosol)
   Genes: WP_035118678.1

30. Diacylglycerol kinase (n-C18:0) (DAGK180)
   1,2-Diacyl-sn-glycerol (dioctadecanoyl, n-C18:0) + ATP → ADP + H+ + 1,2-dioctadecanoyl-sn-glycerol 3-phosphate  (cytosol)

31. CDP-diacylglycerol synthetase (n-C18:0) (DASYN180), EC 2.7.7.41
   CTP + H+ + 1,2-dioctadecanoyl-sn-glycerol 3-phosphate → CDP-1,2-dioctadecanoylglycerol + Diphosphate  (cytosol)
   Genes: WP_023569837.1

32. Phosphatidylglycerol synthase (n-C18:0) (PGSA180), EC 2.7.8.5
   CDP-1,2-dioctadecanoylglycerol + Glycerol 3-phosphate → CMP + H+ + Phosphatidylglycerophosphate (dioctadecanoyl, n-C18:0)  (cytosol)

33. Phosphatidylglycerol phosphate phosphatase (n-C18:0) (PGPP180), EC 3.1.3.27
   H2O + Phosphatidylglycerophosphate (dioctadecanoyl, n-C18:0) → Phosphatidylglycerol (dioctadecanoyl, n-C18:0) + Phosphate  (cytosol)

34. Phosphatidylserine syntase (n-C18:0) (PSSA180), EC 2.7.8.8
   CDP-1,2-dioctadecanoylglycerol + L-Serine → CMP + H+ + Phosphatidylserine (dioctadecanoyl, n-C18:0)  (cytosol)
   Genes: WP_023570250.1

35. Phosphatidylserine decarboxylase (n-C18:0) (PSD180), EC 4.1.1.65
   H+ + Phosphatidylserine (dioctadecanoyl, n-C18:0) → CO2 + Phosphatidylethanolamine (dioctadecanoyl, n-C18:0)  (cytosol)
   Genes: WP_035118678.1

36. Diacylglycerol kinase (n-C18:1) (DAGK181)
   1,2-Diacyl-sn-glycerol (dioctadec-11-enoyl, n-C18:1) + ATP → ADP + H+ + 1,2-dioctadec-11-enoyl-sn-glycerol 3-phosphate  (cytosol)

37. CDP-diacylglycerol synthetase (n-C18:1) (DASYN181), EC 2.7.7.41
   CTP + H+ + 1,2-dioctadec-11-enoyl-sn-glycerol 3-phosphate → CDP-1,2-dioctadec-11-enoylglycerol + Diphosphate  (cytosol)
   Genes: WP_023569837.1

38. Phosphatidylglycerol synthase (n-C18:1) (PGSA181), EC 2.7.8.5
   CDP-1,2-dioctadec-11-enoylglycerol + Glycerol 3-phosphate → CMP + H+ + Phosphatidylglycerophosphate (dioctadec-11-enoyl, n-C18:1)  (cytosol)

39. Phosphatidylglycerol phosphate phosphatase (n-C18:1) (PGPP181), EC 3.1.3.27
   H2O + Phosphatidylglycerophosphate (dioctadec-11-enoyl, n-C18:1) → Phosphatidylglycerol (dioctadec-11-enoyl, n-C18:1) + Phosphate  (cytosol)

40. Phosphatidylserine syntase (n-C18:1) (PSSA181), EC 2.7.8.8
   CDP-1,2-dioctadec-11-enoylglycerol + L-Serine → CMP + H+ + Phosphatidylserine (dioctadec-11-enoyl, n-C18:1)  (cytosol)
   Genes: WP_023570250.1

41. Phosphatidylserine decarboxylase (n-C18:1) (PSD181), EC 4.1.1.65
   H+ + Phosphatidylserine (dioctadec-11-enoyl, n-C18:1) → CO2 + Phosphatidylethanolamine (dioctadec-11-enoyl, n-C18:1)  (cytosol)
   Genes: WP_035118678.1

42. Lysophospholipase L2 (2-acylglycerophosphoethanolamine, n-C14:1) (LPLIPAL2E141)
   2-Acyl-sn-glycero-3-phosphoethanolamine (n-C14:1) + H2O → Sn-Glycero-3-phosphoethanolamine + H+ + Tetradecenoate (n-C14:1)  (cytosol)

43. Glycerophosphodiester phosphodiesterase (Glycerophosphoethanolamine) (GPDDA2), EC 3.1.4.46
   Sn-Glycero-3-phosphoethanolamine + H2O → Ethanolamine + Glycerol 3-phosphate + H+  (cytosol)
   Genes: WP_023569329.1

44. Glycerol-3-phosphate acyltransferase (C12:0) (G3PAT120), EC 2.3.1.15
   Dodecanoyl-ACP (n-C12:0ACP) + Glycerol 3-phosphate → 1-dodecanoyl-sn-glycerol 3-phosphate + Acyl carrier protein  (cytosol)

45. 1-tetradecanoyl-sn-glycerol 3-phosphate O-acyltransferase (n-C12:0) (AGPAT120), EC 2.3.1.51
   1-dodecanoyl-sn-glycerol 3-phosphate + Dodecanoyl-ACP (n-C12:0ACP) → Acyl carrier protein + 1,2-didodecanoyl-sn-glycerol 3-phosphate  (cytosol)
   Genes: WP_023569557.1 or WP_023569607.1 or WP_023570476.1

46. Glycerol-3-phosphate acyltransferase (C14:0) (G3PAT140), EC 2.3.1.15
   Glycerol 3-phosphate + Myristoyl-ACP (n-C14:0ACP) → 1-tetradecanoyl-sn-glycerol 3-phosphate + Acyl carrier protein  (cytosol)

47. 1-tetradecanoyl-sn-glycerol 3-phosphate O-acyltransferase (n-C14:0) (AGPAT140), EC 2.3.1.51
   1-tetradecanoyl-sn-glycerol 3-phosphate + Myristoyl-ACP (n-C14:0ACP) → Acyl carrier protein + 1,2-ditetradecanoyl-sn-glycerol 3-phosphate  (cytosol)
   Genes: WP_023569557.1 or WP_023569607.1 or WP_023570476.1

48. Glycerol-3-phosphate acyltransferase (C14:1) (G3PAT141), EC 2.3.1.15
   Glycerol 3-phosphate + Cis-tetradec-7-enoyl-[acyl-carrier protein] (n-C14:1) → 1-tetradec-7-enoyl-sn-glycerol 3-phosphate + Acyl carrier protein  (cytosol)

49. 1-tetradec-7-enoyl-sn-glycerol 3-phosphate O-acyltransferase (n-C14:1) (AGPAT141), EC 2.3.1.51
   1-tetradec-7-enoyl-sn-glycerol 3-phosphate + Cis-tetradec-7-enoyl-[acyl-carrier protein] (n-C14:1) → Acyl carrier protein + 1,2-ditetradec-7-enoyl-sn-glycerol 3-phosphate  (cytosol)
   Genes: WP_023569607.1 or WP_023570476.1

50. Glycerol-3-phosphate acyltransferase (C16:0) (G3PAT160), EC 2.3.1.15
   Glycerol 3-phosphate + Palmitoyl-ACP (n-C16:0ACP) → 1-hexadecanoyl-sn-glycerol 3-phosphate + Acyl carrier protein  (cytosol)

51. 1-hexadecanoyl-sn-glycerol 3-phosphate O-acyltransferase (n-C16:0) (AGPAT160), EC 2.3.1.51
   1-hexadecanoyl-sn-glycerol 3-phosphate + Palmitoyl-ACP (n-C16:0ACP) → Acyl carrier protein + 1,2-dihexadecanoyl-sn-glycerol 3-phosphate  (cytosol)
   Genes: WP_023569557.1 or WP_023569607.1 or WP_023570476.1

52. Glycerol-3-phosphate acyltransferase (C16:1) (G3PAT161), EC 2.3.1.15
   Glycerol 3-phosphate + Cis-hexadec-9-enoyl-[acyl-carrier protein] (n-C16:1) → 1-hexadec-9-enoyl-sn-glycerol 3-phosphate + Acyl carrier protein  (cytosol)

53. 1-hexadec-7-enoyl-sn-glycerol 3-phosphate O-acyltransferase (n-C16:1) (AGPAT161), EC 2.3.1.51
   1-hexadec-9-enoyl-sn-glycerol 3-phosphate + Cis-hexadec-9-enoyl-[acyl-carrier protein] (n-C16:1) → Acyl carrier protein + 1,2-dihexadec-9-enoyl-sn-glycerol 3-phosphate  (cytosol)
   Genes: WP_023569557.1 or WP_023569607.1 or WP_023570476.1

54. Glycerol-3-phosphate acyltransferase (C18:0) (G3PAT180), EC 2.3.1.15
   Glycerol 3-phosphate + Octadecanoyl-ACP (n-C18:0ACP) → 1-octadecanoyl-sn-glycerol 3-phosphate + Acyl carrier protein  (cytosol)

55. 1-octadecanoyl-sn-glycerol 3-phosphate O-acyltransferase (n-C18:0) (AGPAT180), EC 2.3.1.51
   1-octadecanoyl-sn-glycerol 3-phosphate + Octadecanoyl-ACP (n-C18:0ACP) → Acyl carrier protein + 1,2-dioctadecanoyl-sn-glycerol 3-phosphate  (cytosol)
   Genes: WP_023569557.1 or WP_023569607.1 or WP_023570476.1

56. Glycerol-3-phosphate acyltransferase (C18:1) (G3PAT181), EC 2.3.1.15
   Glycerol 3-phosphate + Cis-octadec-11-enoyl-[acyl-carrier protein] (n-C18:1) → 1-octadec-11-enoyl-sn-glycerol 3-phosphate + Acyl carrier protein  (cytosol)

57. 1-octadec-7-enoyl-sn-glycerol 3-phosphate O-acyltransferase (n-C18:1) (AGPAT181), EC 2.3.1.51
   1-octadec-11-enoyl-sn-glycerol 3-phosphate + Cis-octadec-11-enoyl-[acyl-carrier protein] (n-C18:1) → Acyl carrier protein + 1,2-dioctadec-11-enoyl-sn-glycerol 3-phosphate  (cytosol)
   Genes: WP_023569557.1 or WP_023569607.1 or WP_023570476.1

58. Glycerol-3-phosphate dehydrogenase (NAD) (G3PD1), EC 1.1.1.94
   Glycerol 3-phosphate + Nicotinamide adenine dinucleotide ⇌ Dihydroxyacetone phosphate + H+ + Nicotinamide adenine dinucleotide - reduced  (cytosol)
   Genes: WP_023571074.1

59. 2-acyl-glycerophospho-glycerol acyltransferase (n-C14:1) (2AGPGAT141)
   2-Acyl-sn-glycero-3-phosphoglycerol (n-C14:1) + ATP + Tetradecenoate (n-C14:1) → AMP + Phosphatidylglycerol (ditetradec-7-enoyl, n-C14:1) + Diphosphate  (cytosol)

60. Lysophospholipase L2 (2-acylglycerophosphoglycerol, n-C18:0) (LPLIPAL2G180)
   2-Acyl-sn-glycero-3-phosphoglycerol (n-C18:0) + H2O → Glycerophosphoglycerol + H+ + Octadecanoate (n-C18:0)  (cytosol)

61. Glycerophosphodiester phosphodiesterase (Glycerophosphoglycerol) (GPDDA4), EC 3.1.4.46
   Glycerophosphoglycerol + H2O → Glycerol + Glycerol 3-phosphate + H+  (cytosol)
   Genes: WP_023569329.1

62. Phosphatidylglycerol phosphate phosphatase (periplasm, n-C14:1) (PGPP141pp)
   H2O + Phosphatidylglycerophosphate (ditetradec-7-enoyl, n-C14:1) → Phosphatidylglycerol (ditetradec-7-enoyl, n-C14:1) + Phosphate  (periplasm)

63. Cardiolipin synthase (periplasmic, n-C14:1) (CLPNS141pp)
   2 Phosphatidylglycerol (ditetradec-7-enoyl, n-C14:1) ⇌ Cardiolipin (tetratetradec-7-enoyl, n-C14:1) + Glycerol  (periplasm)
   Genes: WP_081709373.1

64. Cardiolipin hydrolase (periplasm, n-C14:1) (CLPNH141pp)
   Cardiolipin (tetratetradec-7-enoyl, n-C14:1) + H2O → H+ + 1,2-ditetradec-7-enoyl-sn-glycerol 3-phosphate + Phosphatidylglycerol (ditetradec-7-enoyl, n-C14:1)  (periplasm)

65. Phosphatidate phosphatase (periplasmic, n-C14:1) (PAPA141pp)
   H2O + 1,2-ditetradec-7-enoyl-sn-glycerol 3-phosphate → 1,2-Diacyl-sn-glycerol (ditetradec-7-enoyl, n-C14:1) + Phosphate  (periplasm)

66. Phospholipase A1 (phosphatidylglycerol, n-C14:1) (periplasm) (PLIPA1G141pp)
   H2O + Phosphatidylglycerol (ditetradec-7-enoyl, n-C14:1) → 2-Acyl-sn-glycero-3-phosphoglycerol (n-C14:1) + H+ + Tetradecenoate (n-C14:1)  (periplasm)

67. Cardiolipin synthase (periplasmic, n-C12:0) (CLPNS120pp)
   2 Phosphatidylglycerol (didodecanoyl, n-C12:0) ⇌ Cardiolipin (tetradodecanoyl, n-C12:0) + Glycerol  (periplasm)
   Genes: WP_081709373.1

68. Cardiolipin hydrolase (periplasm, n-C12:0) (CLPNH120pp)
   Cardiolipin (tetradodecanoyl, n-C12:0) + H2O → H+ + 1,2-didodecanoyl-sn-glycerol 3-phosphate + Phosphatidylglycerol (didodecanoyl, n-C12:0)  (periplasm)

69. Phosphatidate phosphatase (periplasmic, n-C12:0) (PAPA120pp)
   H2O + 1,2-didodecanoyl-sn-glycerol 3-phosphate → 1,2-Diacyl-sn-glycerol (didodecanoyl, n-C12:0) + Phosphate  (periplasm)

70. Cardiolipin synthase (periplasmic, n-C14:0) (CLPNS140pp)
   2 Phosphatidylglycerol (ditetradecanoyl, n-C14:0) ⇌ Cardiolipin (tetratetradecanoyl, n-C14:0) + Glycerol  (periplasm)
   Genes: WP_081709373.1

71. Cardiolipin hydrolase (periplasm, n-C14:0) (CLPNH140pp)
   Cardiolipin (tetratetradecanoyl, n-C14:0) + H2O → H+ + 1,2-ditetradecanoyl-sn-glycerol 3-phosphate + Phosphatidylglycerol (ditetradecanoyl, n-C14:0)  (periplasm)

72. Phosphatidate phosphatase (periplasmic, n-C14:0) (PAPA140pp)
   H2O + 1,2-ditetradecanoyl-sn-glycerol 3-phosphate → 1,2-Diacyl-sn-glycerol (ditetradecanoyl, n-C14:0) + Phosphate  (periplasm)

73. Cardiolipin synthase (periplasmic, n-C16:0) (CLPNS160pp)
   2 Phosphatidylglycerol (dihexadecanoyl, n-C16:0) ⇌ Cardiolipin (tetrahexadecanoyl, n-C16:0) + Glycerol  (periplasm)
   Genes: WP_081709373.1

74. Cardiolipin hydrolase (periplasm, n-C16:0) (CLPNH160pp)
   Cardiolipin (tetrahexadecanoyl, n-C16:0) + H2O → H+ + 1,2-dihexadecanoyl-sn-glycerol 3-phosphate + Phosphatidylglycerol (dihexadecanoyl, n-C16:0)  (periplasm)

75. Phosphatidate phosphatase (periplasmic, n-C16:0) (PAPA160pp), EC 3.1.3.4
   H2O + 1,2-dihexadecanoyl-sn-glycerol 3-phosphate → 1,2-Diacyl-sn-glycerol (dihexadecanoyl, n-C16:0) + Phosphate  (periplasm)

76. Cardiolipin synthase (periplasmic, n-C16:1) (CLPNS161pp)
   2 Phosphatidylglycerol (dihexadec-9-enoyl, n-C16:1) ⇌ Cardiolipin (tetrahexadec-9-enoyl, n-C16:1) + Glycerol  (periplasm)
   Genes: WP_081709373.1

77. Cardiolipin hydrolase (periplasm, n-C16:1) (CLPNH161pp)
   Cardiolipin (tetrahexadec-9-enoyl, n-C16:1) + H2O → H+ + 1,2-dihexadec-9-enoyl-sn-glycerol 3-phosphate + Phosphatidylglycerol (dihexadec-9-enoyl, n-C16:1)  (periplasm)

78. Phosphatidate phosphatase (periplasmic, n-C16:1) (PAPA161pp)
   H2O + 1,2-dihexadec-9-enoyl-sn-glycerol 3-phosphate → 1,2-Diacyl-sn-glycerol (dihexadec-9-enoyl, n-C16:1) + Phosphate  (periplasm)

79. Phospholipase A2 (phosphatidate, n-C16:1) (periplasm) (PLIPA2A161pp)
   H2O + 1,2-dihexadec-9-enoyl-sn-glycerol 3-phosphate → 1-hexadec-9-enoyl-sn-glycerol 3-phosphate + H+ + Hexadecenoate (n-C16:1)  (periplasm)

80. Lysophospholipase L1 (2-acylglycerophosphotidate, n-C16:1) (periplasm) (LPLIPAL1A161pp)
   1-hexadec-9-enoyl-sn-glycerol 3-phosphate + H2O → Glycerol 3-phosphate + H+ + Hexadecenoate (n-C16:1)  (periplasm)

81. Cardiolipin synthase (periplasmic, n-C18:0) (CLPNS180pp)
   2 Phosphatidylglycerol (dioctadecanoyl, n-C18:0) ⇌ Cardiolipin (tetraoctadecanoyl, n-C18:0) + Glycerol  (periplasm)
   Genes: WP_081709373.1

82. Cardiolipin hydrolase (periplasm, n-C18:0) (CLPNH180pp)
   Cardiolipin (tetraoctadecanoyl, n-C18:0) + H2O → H+ + 1,2-dioctadecanoyl-sn-glycerol 3-phosphate + Phosphatidylglycerol (dioctadecanoyl, n-C18:0)  (periplasm)

83. Phosphatidate phosphatase (periplasmic, n-C18:0) (PAPA180pp)
   H2O + 1,2-dioctadecanoyl-sn-glycerol 3-phosphate → 1,2-Diacyl-sn-glycerol (dioctadecanoyl, n-C18:0) + Phosphate  (periplasm)

84. Phospholipase A1 (phosphatidylglycerol, n-C18:0) (periplasm) (PLIPA1G180pp)
   H2O + Phosphatidylglycerol (dioctadecanoyl, n-C18:0) → 2-Acyl-sn-glycero-3-phosphoglycerol (n-C18:0) + H+ + Octadecanoate (n-C18:0)  (periplasm)

85. Cardiolipin synthase (periplasmic, n-C18:1) (CLPNS181pp)
   2 Phosphatidylglycerol (dioctadec-11-enoyl, n-C18:1) ⇌ Cardiolipin (tetraoctadec-11-enoyl, n-C18:1) + Glycerol  (periplasm)
   Genes: WP_081709373.1

86. Cardiolipin hydrolase (periplasm, n-C18:1) (CLPNH181pp)
   Cardiolipin (tetraoctadec-11-enoyl, n-C18:1) + H2O → H+ + 1,2-dioctadec-11-enoyl-sn-glycerol 3-phosphate + Phosphatidylglycerol (dioctadec-11-enoyl, n-C18:1)  (periplasm)

87. Phosphatidate phosphatase (periplasmic, n-C18:1) (PAPA181pp)
   H2O + 1,2-dioctadec-11-enoyl-sn-glycerol 3-phosphate → 1,2-Diacyl-sn-glycerol (dioctadec-11-enoyl, n-C18:1) + Phosphate  (periplasm)

88. Phospholipase A2 (phosphatidate, n-C18:1) (periplasm) (PLIPA2A181pp)
   H2O + 1,2-dioctadec-11-enoyl-sn-glycerol 3-phosphate → 1-octadec-11-enoyl-sn-glycerol 3-phosphate + H+ + Octadecenoate (n-C18:1)  (periplasm)

89. Lysophospholipase L1 (2-acylglycerophosphotidate, n-C18:1) (periplasm) (LPLIPAL1A181pp)
   1-octadec-11-enoyl-sn-glycerol 3-phosphate + H2O → Glycerol 3-phosphate + H+ + Octadecenoate (n-C18:1)  (periplasm)

90. Phosphatidylglycerol phosphate phosphatase (periplasm, n-C18:0) (PGPP180pp), EC 3.1.3.27
   H2O + Phosphatidylglycerophosphate (dioctadecanoyl, n-C18:0) → Phosphatidylglycerol (dioctadecanoyl, n-C18:0) + Phosphate  (periplasm)

91. Phospholipase A1 (phosphatidylethanolamine, n-C14:1) (periplasm) (PLIPA1E141pp)
   H2O + Phosphatidylethanolamine (ditetradec-7-enoyl, n-C14:1) → 2-Acyl-sn-glycero-3-phosphoethanolamine (n-C14:1) + H+ + Tetradecenoate (n-C14:1)  (periplasm)

92. Phospholipase A2 (phosphatidylethanolamine, n-C12:0) (periplasm) (PLIPA2E120pp)
   H2O + Phosphatidylethanolamine (didodecanoyl, n-C12:0) → 1-Acyl-sn-glycero-3-phosphoethanolamine (n-C12:0) + Dodecanoate (n-C12:0) + H+  (periplasm)

93. Lysophospholipase L1 (2-acylglycerophosphoethanolamine, n-C12:0) (periplasm) (LPLIPAL1E120pp)
   1-Acyl-sn-glycero-3-phosphoethanolamine (n-C12:0) + H2O → Dodecanoate (n-C12:0) + Sn-Glycero-3-phosphoethanolamine + H+  (periplasm)

94. Phospholipase A2 (phosphatidylethanolamine, n-C14:0) (periplasm) (PLIPA2E140pp)
   H2O + Phosphatidylethanolamine (ditetradecanoyl, n-C14:0) → 1-Acyl-sn-glycero-3-phosphoethanolamine (n-C14:0) + H+ + Tetradecanoate (n-C14:0)  (periplasm)

95. Lysophospholipase L1 (2-acylglycerophosphoethanolamine, n-C14:0) (periplasm) (LPLIPAL1E140pp)
   1-Acyl-sn-glycero-3-phosphoethanolamine (n-C14:0) + H2O → Sn-Glycero-3-phosphoethanolamine + H+ + Tetradecanoate (n-C14:0)  (periplasm)

96. Phospholipase A2 (phosphatidylethanolamine, n-C16:0) (periplasm) (PLIPA2E160pp)
   H2O + Phosphatidylethanolamine (dihexadecanoyl, n-C16:0) → 1-Acyl-sn-glycero-3-phosphoethanolamine (n-C16:0) + H+ + Hexadecanoate (n-C16:0)  (periplasm)

97. Lysophospholipase L1 (2-acylglycerophosphoethanolamine, n-C16:0) (periplasm) (LPLIPAL1E160pp)
   1-Acyl-sn-glycero-3-phosphoethanolamine (n-C16:0) + H2O → Sn-Glycero-3-phosphoethanolamine + H+ + Hexadecanoate (n-C16:0)  (periplasm)

98. Phospholipase A2 (phosphatidylethanolamine, n-C18:0) (periplasm) (PLIPA2E180pp)
   H2O + Phosphatidylethanolamine (dioctadecanoyl, n-C18:0) → 1-Acyl-sn-glycero-3-phosphoethanolamine (n-C18:0) + H+ + Octadecanoate (n-C18:0)  (periplasm)

99. Lysophospholipase L1 (2-acylglycerophosphoethanolamine, n-C18:0) (periplasm) (LPLIPAL1E180pp)
   1-Acyl-sn-glycero-3-phosphoethanolamine (n-C18:0) + H2O → Sn-Glycero-3-phosphoethanolamine + H+ + Octadecanoate (n-C18:0)  (periplasm)

Genes: WP_023569557.1, WP_023569607.1, WP_023570476.1, WP_081709373.1, WP_023569837.1, WP_023571074.1, WP_023569329.1, WP_035118678.1, WP_023570250.1